N-acetylneuraminate degradation in Eubacterium ventriosum

Class: Amino-sugar metabolism. Proteins placed by automatic annotation (unreviewed entries).

Sub-pathway: D-fructose 6-phosphate from N-acetylneuraminate
Step 5 of 5: glucosamine-6-phosphate deaminase (EC 3.5.99.6). Genes: nagB (DW944_02260, A0A413RBL2), nagB (DW944_10675, A0A415L3F6)
  alpha-D-glucosamine 6-phosphate + H2O = beta-D-fructose 6-phosphate + NH4(+) [RHEA:12172]
